L-tryptophan degradation via kynurenine pathway in Nakamurella flava

Class: Amino-acid degradation. Proteins placed by automatic annotation (unreviewed entries).

Sub-pathway: L-kynurenine from L-tryptophan
Step 1 of 2: tryptophan 2,3-dioxygenase (EC 1.13.11.11). Genes: kynA (FDO65_11890, A0A4V6CRN6)
  L-tryptophan + O2 = N-formyl-L-kynurenine [RHEA:24536]
